One subsystem of Gut microbiome atlas model msp_1194, a genome-scale metabolic model of unclassified Lachnoclostridium (metagenomic species pangenome msp_1194): 5 reactions.
The model file names no subsystems; reactions are grouped by the subsystem or pathway that their identifiers have in BiGG, VMH, KEGG or MetaCyc, so a group may be only a fragment of its pathway.

1. 1-(5-Phospho-D-ribosyl)-ATP:pyrophosphate phosphoribosyl-transferase, EC 2.4.2.17
   ATP + PRPP → PPi + Phosphoribosyl-ATP  (cytosol)

2. L-Histidinol-phosphate phosphohydrolase, EC 3.1.3.15
   H2O + L-histidinol-phosphate → Phosphate + H+ + L-Histidinol  (cytosol)

3. 5-Amino-2-oxopentanoate:2-oxoglutarate aminotransferase, EC 2.6.1.9
   2-Oxoglutarate + L-histidinol-phosphate ⇌ L-Glutamate + imidazole acetol-phosphate  (cytosol)

4. Imidazole-glycerol-3-phosphate synthase, EC 2.4.2.-, 4.1.3.-, 4.3.2.10
   L-Glutamine + phosphoribulosylformimino-AICAR-phosphate → L-Glutamate + H+ + D-erythro-imidazol-glycerol-phosphate + AICAR  (cytosol)

5. D-erythro-1-(Imidazol-4-yl)glycerol 3-phosphate hydro-lyase, EC 4.2.1.19
   D-erythro-imidazol-glycerol-phosphate → H2O + imidazole acetol-phosphate  (cytosol)

Subsystem: Histidine metabolism